A KEGG organism pathway
Organism: Streptomyces nigra (Prokaryotes > Bacteria > Actinomycetota > Streptomyces)
The steps and any description are KEGG's general ones. This genome's genes are matched to them by orthology.
Only part of this genome's gene assignments is listed here.

Interactions and regulation (reference wiring, genes placed by orthology)
  Orthophosphate is linked to DC008_15720 [senX3] (relation type not given).
  Potassium cation activates DC008_26495 [kdpD].
  CO is linked to DC008_00455 [devS]/DC008_31090 [devS] (relation type not given).
  Nitric oxide is linked to DC008_00455 [devS]/DC008_31090 [devS] (relation type not given).

Genes
  DC008_13045: NAD-dependent malic enzyme [K00027; EC 1.1.1.38]
  DC008_23425: NAD-dependent malic enzyme [K00027; EC 1.1.1.38]
  DC008_28675: hypothetical protein [K00371; EC 1.7.5.1, 1.7.99.-]
  DC008_01530: cytochrome ubiquinol oxidase subunit I [K00425; EC 7.1.1.7]
  DC008_17275: cytochrome ubiquinol oxidase subunit I [K00425; EC 7.1.1.7]
  DC008_01535: cytochrome D ubiquinol oxidase subunit II [K00426; EC 7.1.1.7]
  cydB (DC008_17270): cytochrome d ubiquinol oxidase subunit II [K00426; EC 7.1.1.7]
  DC008_02715: thiolase domain-containing protein [K00626; EC 2.3.1.9]
  DC008_08460: acetyl-CoA C-acetyltransferase [K00626; EC 2.3.1.9]
  DC008_09960: steroid 3-ketoacyl-CoA thiolase [K00626; EC 2.3.1.9]
  DC008_13925: acetyl-CoA C-acetyltransferase [K00626; EC 2.3.1.9]
  DC008_20105: acetyl-CoA C-acetyltransferase [K00626; EC 2.3.1.9]
  DC008_24135: acetyl-CoA C-acetyltransferase [K00626; EC 2.3.1.9]
  DC008_29510: acetyl-CoA C-acetyltransferase [K00626; EC 2.3.1.9]
  DC008_25165: [protein-PII] uridylyltransferase [K00990; EC 2.7.7.59]
  DC008_04535: alkaline phosphatase [K01113; EC 3.1.3.1]
  DC008_08700: alkaline phosphatase [K01113; EC 3.1.3.1]
  DC008_09710: alkaline phosphatase [K01113; EC 3.1.3.1]
  DC008_11180: alkaline phosphatase [K01113; EC 3.1.3.1]
  DC008_03420: glycoside hydrolase [K01179; EC 3.2.1.4]
  DC008_05305: endoglucanase [K01179; EC 3.2.1.4]
  DC008_12555: endoglucanase [K01179; EC 3.2.1.4]
  DC008_03010: glutaminase [K01425; EC 3.5.1.2]
  kdpB (DC008_04895): K(+)-transporting ATPase subunit B [K01547; EC 7.2.2.6]
  kdpC (DC008_04890): potassium-transporting ATPase KdpC subunit [K01548]
  DC008_08545: CoA ester lyase [K01644; EC 4.1.3.34]
  DC008_28365: CoA ester lyase [K01644; EC 4.1.3.34]
  DC008_06090: glutamine synthetase [K01915; EC 6.3.1.2]
  glnA (DC008_09375): type I glutamate--ammonia ligase [K01915; EC 6.3.1.2]
  DC008_09425: glutamine synthetase [K01915; EC 6.3.1.2]
  glnA (DC008_09555): type I glutamate--ammonia ligase [K01915; EC 6.3.1.2]
  DC008_29865: glutamine synthetase [K01915; EC 6.3.1.2]
  pstS (DC008_16095): phosphate transport system substrate-binding protein [K02040]
  DC008_07870: cytochrome B [K02259; EC 1.17.99.9]
  cpaB (DC008_22290): pilus assembly protein CpaB [K02279]
  DC008_19135: secretion protein [K02283; EC 7.4.2.8]
  DC008_22310: secretion protein [K02283; EC 7.4.2.8]
  DC008_17560: chromosomal replication initiator protein DnaA [K02313]
  DC008_25265: RNA polymerase sigma factor WhiG [K02405]
  DC008_03150: hydrogenase [K06281; EC 1.12.99.6]
  DC008_03155: hydrogenase expression protein HypE [K06282; EC 1.12.99.6]
  uraH (DC008_27915): hydroxyisourate hydrolase [K07127; EC 3.5.2.17]
  DC008_26495: histidine kinase [K07646; EC 2.7.13.3]
  DC008_09525: HAMP domain-containing histidine kinase [K07653; EC 2.7.13.3]
  DC008_16030: two-component sensor histidine kinase [K07653; EC 2.7.13.3]
  DC008_19905: two-component sensor histidine kinase [K07653; EC 2.7.13.3]
  DC008_13515: two-component sensor histidine kinase [K07654; EC 2.7.13.3]
  DC008_21885: two-component sensor histidine kinase [K07654; EC 2.7.13.3]
  DC008_32350: sensor histidine kinase [K07675; EC 2.7.13.3]
  DC008_32965: sensor histidine kinase [K07675; EC 2.7.13.3]
  DC008_00455: histidine kinase [K07682; EC 2.7.13.3]
  DC008_31090: histidine kinase [K07682; EC 2.7.13.3]
  DC008_15720: two-component sensor histidine kinase [K07768; EC 2.7.13.3]
  DC008_09835: two-component sensor histidine kinase [K07778; EC 2.7.13.3]
  DC008_16515: sensor histidine kinase [K07778; EC 2.7.13.3]
  DC008_22710: histidine kinase [K07778; EC 2.7.13.3]
  DC008_19060: Crp/Fnr family transcriptional regulator [K10914]
  DC008_14115: two-component sensor histidine kinase [K18351; EC 2.7.13.3]
  DC008_26025: cellobiohydrolase [K19668; EC 3.2.1.91]
  DC008_17340: protein tyrosine phosphatase [K25307; EC 3.1.3.48]
  DC008_23960: protein-tyrosine-phosphatase [K25307; EC 3.1.3.48]

Name of this pathway: Two-component system - Streptomyces nigra
KEGG pathway snz02020
Class: Environmental Information Processing > Signal transduction
